Metabolic network bigg_iJN678 of Synechocystis sp. (strain ATCC 27184 / PCC 6803 / Kazusa): one group of reactions.

- Ferrochelatase (FCLT): protoporphyrin IX + Fe(2+) => heme b + 2 H(+) [cytoplasm]. Genes: hemH

Group: Lyases: aTP-independent chelatases (EC 4.98)
